# Riboflavin metabolism - Thiorhodovibrio frisius
KEGG pathway tfri00740
Organism: Thiorhodovibrio frisius (Prokaryotes > Bacteria > other Gammaproteobacteria > Thiorhodovibrio)
Derived from the reference map by orthology, which does not show that the pathway is active here.
Only part of this genome's gene assignments is listed here.
Class: Metabolism > Metabolism of cofactors and vitamins

[Riboflavin biosynthesis, plants and bacteria, GTP => riboflavin/FMN/FAD (module M00125, complete in this genome)]
(1) GTP => 2,5-Diamino-6-(5-phospho-D-ribosylamino)pyrimidin-4(3H)-one. GTP + 4 H2O <=> Formate + 2,5-Diamino-6-(5-phospho-D-ribosylamino)pyrimidin-4(3H)-one + 2 Orthophosphate (R00425, EC 3.5.4.25). Catalysed by 3,4-dihydroxy 2-butanone 4-phosphate synthase / GTP cyclohydrolase II: ribBA (Thiofri_00009).
(2) 2,5-Diamino-6-(5-phospho-D-ribosylamino)pyrimidin-4(3H)-one => 5-Amino-6-(5'-phosphoribosylamino)uracil. 2,5-Diamino-6-(5-phospho-D-ribosylamino)pyrimidin-4(3H)-one + H2O <=> 5-Amino-6-(5'-phosphoribosylamino)uracil + Ammonia (R03459, EC 3.5.4.26). Catalysed by diaminohydroxyphosphoribosylaminopyrimidine deaminase / 5-amino-6-(5-phosphoribosylamino)uracil reductase: ribD (Thiofri_02441).
(3) 5-Amino-6-(5'-phosphoribosylamino)uracil => 5-Amino-6-(5'-phospho-D-ribitylamino)uracil. 5-Amino-6-(5'-phospho-D-ribitylamino)uracil + NADP+ <=> 5-Amino-6-(5'-phosphoribosylamino)uracil + NADPH + H+ (R03458, EC 1.1.1.193). Catalysed by diaminohydroxyphosphoribosylaminopyrimidine deaminase / 5-amino-6-(5-phosphoribosylamino)uracil reductase: ribD.
(4) 5-Amino-6-(5'-phospho-D-ribitylamino)uracil => 5-Amino-6-(1-D-ribitylamino)uracil. 5-Amino-6-(5'-phospho-D-ribitylamino)uracil + H2O <=> 5-Amino-6-(1-D-ribitylamino)uracil + Orthophosphate (R07280, EC 3.1.3.104). Catalysed by FMN hydrolase / 5-amino-6-(5-phospho-D-ribitylamino)uracil phosphatase: yigB (Thiofri_04118).
(5) New starting compound: D-Ribulose 5-phosphate => L-3,4-Dihydroxybutan-2-one 4-phosphate. D-Ribulose 5-phosphate <=> L-3,4-Dihydroxybutan-2-one 4-phosphate + Formate (R07281, EC 4.1.99.12). Catalysed by 3,4-dihydroxy 2-butanone 4-phosphate synthase / GTP cyclohydrolase II: ribBA.
(6) 5-Amino-6-(1-D-ribitylamino)uracil + L-3,4-Dihydroxybutan-2-one 4-phosphate => 6,7-Dimethyl-8-(D-ribityl)lumazine. 5-Amino-6-(1-D-ribitylamino)uracil + L-3,4-Dihydroxybutan-2-one 4-phosphate <=> 6,7-Dimethyl-8-(D-ribityl)lumazine + 2 H2O + Orthophosphate (R04457, EC 2.5.1.78). Catalysed by 6,7-dimethyl-8-ribityllumazine synthase: ribH (Thiofri_00008).
(7) 6,7-Dimethyl-8-(D-ribityl)lumazine => Riboflavin. 2 6,7-Dimethyl-8-(D-ribityl)lumazine <=> Riboflavin + 5-Amino-6-(1-D-ribitylamino)uracil (R00066, EC 2.5.1.9). Catalysed by riboflavin synthase: ribE (Thiofri_00010).
(8) Riboflavin => FMN. ATP + Riboflavin <=> ADP + FMN (R00549, EC 2.7.1.26). Catalysed by riboflavin kinase / FMN adenylyltransferase: ribF (Thiofri_04140).
(9) FMN => FAD. ATP + FMN <=> Diphosphate + FAD (R00161, EC 2.7.7.2). Catalysed by riboflavin kinase / FMN adenylyltransferase: ribF.

[Further reactions]
FMN => Riboflavin. FMN + H2O <=> Riboflavin + Orthophosphate (R00548, EC 3.1.3.102). Catalysed by FMN hydrolase / 5-amino-6-(5-phospho-D-ribitylamino)uracil phosphatase: yigB.
Dimethylallyl diphosphate => Dimethylallyl phosphate. Dimethylallyl diphosphate + H2O <=> Dimethylallyl phosphate + Orthophosphate (R12896, EC 3.6.1.-). Catalysed by ADP-ribose diphosphatase: nudF (Thiofri_02666).
Prenol => Dimethylallyl phosphate. Prenol + ATP <=> Dimethylallyl phosphate + ADP (R12897, EC 2.7.1.-). Catalysed by hydroxyethylthiazole kinase: thiM (Thiofri_01526).

[Modules complete in this genome]
Riboflavin biosynthesis, plants and bacteria, GTP => riboflavin/FMN/FAD (M00125)
